Cell cycle organisation > mitosis and meiosis > meiotic recombination > meiotic crossover > class II interference-insensitive crossover pathway
Brassica oleracea, MapMan bin assignment (PLAZA 5.0)

Identifier: 13.3.5.5.2
Parent bin: Cell cycle organisation > mitosis and meiosis > meiotic recombination > meiotic crossover
Child terms with annotated genes: Cell cycle organisation > mitosis and meiosis > meiotic recombination > meiotic crossover > class II interference-insensitive crossover pathway > MUS81-dependent pathway (4); Cell cycle organisation > mitosis and meiosis > meiotic recombination > meiotic crossover > class II interference-insensitive crossover pathway > MUS81-independent pathway (4); Cell cycle organisation > mitosis and meiosis > meiotic recombination > meiotic crossover > class II interference-insensitive crossover pathway > Holliday junction resolvase (GEN1) (1); Cell cycle organisation > mitosis and meiosis > meiotic recombination > meiotic crossover > class II interference-insensitive crossover pathway > Holliday junction resolvase (SEND1) (1)

Cell cycle organisation > mitosis and meiosis > meiotic recombination > meiotic crossover > class II interference-insensitive crossover pathway > MUS81-dependent pathway (4):
BolC9t56223H, BolC8t51659H, BolC4t26687H, BolC7t42688H

Cell cycle organisation > mitosis and meiosis > meiotic recombination > meiotic crossover > class II interference-insensitive crossover pathway > MUS81-independent pathway (4):
BolC9t59631H, BolC1t05400H, BolC8t47324H, BolC8t48255H

Cell cycle organisation > mitosis and meiosis > meiotic recombination > meiotic crossover > class II interference-insensitive crossover pathway > Holliday junction resolvase (GEN1) (1):
- BolC8t52903H

Cell cycle organisation > mitosis and meiosis > meiotic recombination > meiotic crossover > class II interference-insensitive crossover pathway > Holliday junction resolvase (SEND1) (1):
BolC1t03073H
